A KEGG organism pathway
Organism: Carassius gibelio (silver crucian carp) (Eukaryotes > Animals > Fishes > Cypriniformes)
Derived from the reference map by orthology, which does not show that the pathway is active here.

## Reactions
* L-Tyrosine => L-Tyrosyl-tRNA(Tyr). ATP + L-Tyrosine + tRNA(Tyr) <=> AMP + Diphosphate + L-Tyrosyl-tRNA(Tyr) (R02918, EC 6.1.1.1). Catalysed by tyrosyl-tRNA synthetase: 127935301, 127979438, yars2 (128014145).
* L-Alanine => L-Alanyl-tRNA. ATP + L-Alanine + tRNA(Ala) <=> AMP + Diphosphate + L-Alanyl-tRNA (R03038, EC 6.1.1.7). Catalysed by alanyl-tRNA synthetase: 127934681, 127977327, aars2 (127988401).
* L-Arginine => L-Arginyl-tRNA(Arg). ATP + L-Arginine + tRNA(Arg) <=> AMP + Diphosphate + L-Arginyl-tRNA(Arg) (R03646, EC 6.1.1.19). Catalysed by arginyl-tRNA synthetase: rars2 (127938574).
* L-Asparagine => L-Asparaginyl-tRNA(Asn). ATP + L-Asparagine + tRNA(Asn) <=> AMP + Diphosphate + L-Asparaginyl-tRNA(Asn) (R03648, EC 6.1.1.22). Catalysed by asparaginyl-tRNA synthetase: 127933489, 127941568, nars2 (127972838), 127986081.
* L-Asparaginyl-tRNA(Asn) => L-Aspartyl-tRNA(Asn). L-Asparaginyl-tRNA(Asn) + L-Glutamate + Orthophosphate + ADP <=> L-Aspartyl-tRNA(Asn) + L-Glutamine + ATP + H2O (R04212, EC 6.3.5.6). Catalysed by aspartyl-tRNA(Asn)/glutamyl-tRNA(Gln) amidotransferase subunit A: qrsl1 (127976085); aspartyl-tRNA(Asn)/glutamyl-tRNA(Gln) amidotransferase subunit B: gatb (127948808).
* L-Cysteine => L-Cysteinyl-tRNA(Cys). ATP + L-Cysteine + tRNA(Cys) <=> AMP + Diphosphate + L-Cysteinyl-tRNA(Cys) (R03650, EC 6.1.1.16). Catalysed by cysteinyl-tRNA synthetase: cars2 (127949648), cars1 (127962489), 128016946.
* L-Glutamine => Glutaminyl-tRNA. ATP + L-Glutamine + tRNA(Gln) <=> AMP + Diphosphate + Glutaminyl-tRNA (R03652, EC 6.1.1.18). Catalysed by glutaminyl-tRNA synthetase: 127963152, 128018183.
* Glutaminyl-tRNA => L-Glutamyl-tRNA(Gln). Glutaminyl-tRNA + L-Glutamate + Orthophosphate + ADP <=> L-Glutamyl-tRNA(Gln) + L-Glutamine + ATP + H2O (R03905, EC 6.3.5.7). Catalysed by aspartyl-tRNA(Asn)/glutamyl-tRNA(Gln) amidotransferase subunit A: qrsl1; aspartyl-tRNA(Asn)/glutamyl-tRNA(Gln) amidotransferase subunit B: gatb.
* Glycine => Glycyl-tRNA(Gly). ATP + Glycine + tRNA(Gly) <=> AMP + Diphosphate + Glycyl-tRNA(Gly) (R03654, EC 6.1.1.14). Catalysed by glycyl-tRNA synthetase: 127946463, gars1 (128013435).
* L-Histidine => L-Histidyl-tRNA(His). ATP + L-Histidine + tRNA(His) <=> AMP + Diphosphate + L-Histidyl-tRNA(His) (R03655, EC 6.1.1.21). Catalysed by histidyl-tRNA synthetase: 127971830, hars (128027682).
* L-Isoleucine => L-Isoleucyl-tRNA(Ile). ATP + L-Isoleucine + tRNA(Ile) <=> AMP + Diphosphate + L-Isoleucyl-tRNA(Ile) (R03656, EC 6.1.1.5). Catalysed by isoleucyl-tRNA synthetase: iars1 (127968057), 127976150, 128031736.
* L-Leucine => L-Leucyl-tRNA. ATP + L-Leucine + tRNA(Leu) <=> AMP + Diphosphate + L-Leucyl-tRNA (R03657, EC 6.1.1.4). Catalysed by leucyl-tRNA synthetase: 127941891, 127986103, lars2 (128030884).
* L-Lysine => L-Lysyl-tRNA. ATP + L-Lysine + tRNA(Lys) <=> AMP + Diphosphate + L-Lysyl-tRNA (R03658, EC 6.1.1.6). Catalysed by lysyl-tRNA synthetase, class II: 127962218, 128016493.
* L-Methionine => L-Methionyl-tRNA. ATP + L-Methionine + tRNA(Met) <=> AMP + Diphosphate + L-Methionyl-tRNA (R03659, EC 6.1.1.10). Catalysed by methionyl-tRNA synthetase: 127959763, 128016067, mars2 (128027369).
* L-Methionyl-tRNA + 10-Formyltetrahydrofolate <=> Tetrahydrofolate + N-Formylmethionyl-tRNA (R03940, EC 2.1.2.9). Catalysed by methionyl-tRNA formyltransferase: mtfmt (127961675).
* L-Phenylalanine => L-Phenylalanyl-tRNA(Phe). ATP + L-Phenylalanine + tRNA(Phe) <=> AMP + Diphosphate + L-Phenylalanyl-tRNA(Phe) (R03660, EC 6.1.1.20). Catalysed by phenylalanyl-tRNA synthetase alpha chain: farsa (127954412), fars2 (128013444); phenylalanyl-tRNA synthetase beta chain: 127972956, 128029037.
* L-Proline => L-Prolyl-tRNA(Pro). ATP + L-Proline + tRNA(Pro) <=> AMP + Diphosphate + L-Prolyl-tRNA(Pro) (R03661, EC 6.1.1.15). Catalysed by prolyl-tRNA synthetase: pars2 (127959962); bifunctional glutamyl/prolyl-tRNA synthetase: eprs1 (127975996).
* L-Serine => L-Seryl-tRNA(Ser). ATP + L-Serine + tRNA(Ser) <=> AMP + Diphosphate + L-Seryl-tRNA(Ser) (R03662, EC 6.1.1.11). Catalysed by seryl-tRNA synthetase: 127945133, 128011497, sars2 (128029380).
* L-Threonine => L-Threonyl-tRNA(Thr). ATP + L-Threonine + tRNA(Thr) <=> AMP + Diphosphate + L-Threonyl-tRNA(Thr) (R03663, EC 6.1.1.3). Catalysed by threonyl-tRNA synthetase: tars3 (127934192), 127958210, 128000062, tars2 (128030924).
* L-Tryptophan => L-Tryptophanyl-tRNA(Trp). ATP + L-Tryptophan + tRNA(Trp) <=> AMP + Diphosphate + L-Tryptophanyl-tRNA(Trp) (R03664, EC 6.1.1.2). Catalysed by tryptophanyl-tRNA synthetase: 127964454, 127976792, 128019702.
* L-Valine => L-Valyl-tRNA(Val). ATP + L-Valine + tRNA(Val) <=> AMP + Diphosphate + L-Valyl-tRNA(Val) (R03665, EC 6.1.1.9). Catalysed by valyl-tRNA synthetase: 127974817, vars2 (127979002), 128030734.
* L-Aspartate => L-Aspartyl-tRNA(Asp). tRNA(Asp) + L-Aspartate + ATP <=> L-Aspartyl-tRNA(Asp) + Diphosphate + AMP (R05577, EC 6.1.1.12). Catalysed by aspartyl-tRNA synthetase: 127951685, 128030858; aspartyl-tRNA synthetase: 127965187, 128019670.
* L-Glutamate => L-Glutamyl-tRNA(Glu). tRNA(Glu) + L-Glutamate + ATP <=> L-Glutamyl-tRNA(Glu) + Diphosphate + AMP (R05578, EC 6.1.1.17). Catalysed by glutamyl-tRNA synthetase: ears2 (127949469); bifunctional glutamyl/prolyl-tRNA synthetase: eprs1.
* L-Serine => L-Seryl-tRNA(Sec). ATP + L-Serine + tRNA(Sec) <=> AMP + Diphosphate + L-Seryl-tRNA(Sec) (R08218, EC 6.1.1.11). Catalysed by seryl-tRNA synthetase: 127945133, 128011497, sars2.
* L-Seryl-tRNA(Sec) => O-Phosphoseryl-tRNA(Sec). L-Seryl-tRNA(Sec) + ATP <=> O-Phosphoseryl-tRNA(Sec) + ADP (R08223, EC 2.7.1.164). Catalysed by O-phosphoseryl-tRNA(Sec) kinase: pstk (127969083).
* O-Phosphoseryl-tRNA(Sec) => L-Selenocysteinyl-tRNA(Sec). O-Phosphoseryl-tRNA(Sec) + Selenophosphoric acid + H2O <=> L-Selenocysteinyl-tRNA(Sec) + 2 Orthophosphate (R08224, EC 2.9.1.2). Catalysed by O-phospho-L-seryl-tRNASec:L-selenocysteinyl-tRNA synthase: sepsecs (128016446).

The pathway described above: Aminoacyl-tRNA biosynthesis - Carassius gibelio (silver crucian carp)
KEGG pathway cgib00970
Class: Genetic Information Processing > Translation
